MapMan bin: Lipid metabolism > glycerolipid biosynthesis > phosphatidate > diacylglycerol kinase
Species: Lupinus albus
Database: MapMan bin assignment (PLAZA 5.0)
Identifier: 5.2.1.4
Parent bin: Lipid metabolism > glycerolipid biosynthesis > phosphatidate

Genes assigned to this bin (11):
Lalb_Chr03g0029111 Lalb_Chr03g0030361 Lalb_Chr07g0180181 Lalb_Chr07g0184141 Lalb_Chr11g0072361 Lalb_Chr12g0197091 Lalb_Chr12g0202881 Lalb_Chr13g0300431 Lalb_Chr13g0302931 Lalb_Chr14g0366571 Lalb_Chr22g0356301
